Organism: Mus musculus (translated from human by orthology)
Modification: phosphorylation
Evidence: text mining, prediction, high-throughput screens or automatic expansion of pathway diagrams; not curated as such by hand; the effect may be indirect

Proteins and sites reported downstream:
[this protein]: Ser421 [REACH; PMID 25568644]; Ser424 [REACH; PMID 25568644]

Upstream protein: Mecp2
Protein name: Methyl-CpG-binding protein 2